D-glucarate degradation in Burkholderia thailandensis E264

Class: Carbohydrate acid metabolism. Proteins placed by automatic annotation (unreviewed entries).

Sub-pathway: 2,5-dioxopentanoate from D-glucarate
Step 1 of 2: glucarate dehydratase (EC 4.2.1.40). Genes: BTH_I0189 (Q2T252)
  D-glucarate = 5-dehydro-4-deoxy-D-glucarate + H2O [RHEA:14573]
Step 2 of 2: 5-dehydro-4-deoxyglucarate dehydratase (EC 4.2.1.41). Genes: BTH_I0185 (Q2T256)
  5-dehydro-4-deoxy-D-glucarate + H(+) = 2,5-dioxopentanoate + CO2 + H2O [RHEA:24608]
